One subsystem of 2792979.8 (emmamglass/bacterialvaginosis_interactions), a genome-scale metabolic model of Gardnerella swidsinskii: 4 reactions and 6 genes.
The model file names no subsystems; reactions are grouped by the subsystem or pathway that their identifiers have in BiGG, VMH, KEGG or MetaCyc, so a group may be only a fragment of its pathway.
Gene identifiers with a prefix, such as bbf:BBB_0459, appear to be sequence matches in KEGG and can belong to other species.

1. Lactose galactohydrolase, EC 3.2.1.108
   beta-Lactose + H2O <-> beta D-Galactose + ALPHA-D-GLUCOSE  (cytosol)
   Genes: bbf:BBB_0459

2. Sucrose Alpha-Glucohydrolase, EC 3.2.1.10, 3.2.1.20, 3.2.1.26
   Sucrose + H2O <-> D-Fructose + ALPHA-D-GLUCOSE  (cytosol)
   Genes: gwc:GWCH70_0704 or gva:HMPREF0424_1332

3. 4-epimerase, EC 5.1.3.2
   UDP-glucose <-> UDP-galactose  (cytosol)
   Genes: gva:HMPREF0424_1119

4. UDP-D-galactopyranose furanomutase, EC 5.4.99.9
   UDP-galactose <-> UDP-D-galacto-1,4-furanose  (cytosol)
   Genes: gva:HMPREF0424_1179 or lacy:A4V08_23345

Subsystem: Galactose metabolism